Pathway: Peroxisome - Amycolatopsis rhabdoformis
KEGG pathway arhd04146
Organism: Amycolatopsis rhabdoformis (Prokaryotes > Bacteria > Actinomycetota > Amycolatopsis)
The steps and any description are KEGG's general ones. This genome's genes are matched to them by orthology.
Only part of this genome's gene assignments is listed here.
Class: Cellular Processes > Transport and catabolism

## Genes
- VSH64_29755: acyl-CoA dehydrogenase [K00232; EC 1.3.3.6]
- VSH64_02725: FAD-dependent oxidoreductase [K00273; EC 1.4.3.3]
- VSH64_32075: FAD-binding oxidoreductase [K00803; EC 2.5.1.26]
- VSH64_01520: CaiB/BaiF CoA-transferase family protein [K01796; EC 5.1.99.4]
- nudC (VSH64_43300): NAD+ diphosphatase [K03426; EC 3.6.1.22]
- VSH64_12300: catalase family peroxidase [K03781; EC 1.11.1.6]
